EMBL GEMs Silicibacter lacuscaerulensis ITI 1157: Murein Recycling
Organism: Silicibacter lacuscaerulensis ITI 1157
16 reactions and 14 genes.
The model file names no subsystems; reactions are grouped by the subsystem or pathway that their identifiers have in BiGG, VMH, KEGG or MetaCyc, so a group may be only a fragment of its pathway.

reaction | equation | compartment | EC | gene rule | PMID
MDDEP3pp: Murein D,D-endopeptidase (murein5px4p) (periplasm) | H2O + Two disacharide linked murein units, pentapeptide crosslinked tetrapeptide (A2pm->D-ala) (middle of chain) → Two linked disacharide pentapeptide and tetrapeptide murein units (uncrosslinked, middle of chain) | periplasm | - | WP_005978754.1 or WP_005980081.1 | -
MDDEP4pp: Murein D,D-endopeptidase (murein4px4px4p) (periplasm) | H2O + Three disacharide linked murein units (tetrapeptide crosslinked tetrapeptide (A2pm->D-ala) & tetrapeptide corsslinked tetrapeptide (A2pm->D-ala)) (middle of chain) → Three disacharide linked murein units (tetrapeptide crosslinked tetrapeptide (A2pm->D-ala), one uncrosslinked tetrapaptide) (middle of chain) | periplasm | - | WP_005978754.1 or WP_005980081.1 | -
MLTGY4pp: Murein lytic transglycosylase (murein4px4p4p) (periplasm) | Three disacharide linked murein units (tetrapeptide crosslinked tetrapeptide (A2pm->D-ala), one uncrosslinked tetrapaptide) (middle of chain) → N-Acetyl-D-glucosamine(anhydrous)N-Acetylmuramyl-tetrapeptide + Two disacharide linked murein units, tetrapeptide corsslinked tetrapeptide (A2pm->D-ala) (middle of chain) | periplasm | - | WP_005977821.1 or WP_005979788.1 or WP_005980369.1 or WP_005980542.1 | -
AGM4PApp: N-Acetyl-D-glucosamine(anhydrous)N-Acetylmuramyl-tetrapeptide amidase (periplasm) | N-Acetyl-D-glucosamine(anhydrous)N-Acetylmuramyl-tetrapeptide + H2O → L-alanine-D-glutamate-meso-2,6-diaminoheptanedioate-D-alanine + N-Acetyl-D-glucosamine(anhydrous)N-Acetylmuramic acid | periplasm | - | WP_005982557.1 or WP_005983148.1 | -
4PCPpp: Tetrapeptide L,D-carboxypeptidase (periplasm) | L-alanine-D-glutamate-meso-2,6-diaminoheptanedioate-D-alanine + H2O → L-alanine-D-glutamate-meso-2,6-diaminoheptanedioate + D-Alanine | periplasm | - | - | -
3PEPTabcpp: Tripeptide (LalaDgluMdap) transport via ABC system (periplasm) | ATP [cytosol] + H2O [cytosol] + L-alanine-D-glutamate-meso-2,6-diaminoheptanedioate [periplasm] → L-alanine-D-glutamate-meso-2,6-diaminoheptanedioate [cytosol] + ADP [cytosol] + H+ [cytosol] + Phosphate [cytosol] | several | - | - | -
LADGMDH: L-alanyl-gamma-D-glutamyl-meso-diaminopimelate hydrolase | L-alanine-D-glutamate-meso-2,6-diaminoheptanedioate + H2O → Meso-2,6-Diaminoheptanedioate + L-alanine-D-glutamate | cytosol | - | - | -
ALAGLUE: L-alanyl-gamma-glutamate epimerase | L-alanine-D-glutamate ⇌ L-alanine-L-glutamate | cytosol | 5.1.1.20 | WP_005981127.1 | -
LALGP: L-alanyl-gamma-L-glutamate peptidase | L-alanine-L-glutamate + H2O → L-Alanine + L-Glutamate | cytosol | 3.4.13.18 | - | -
MDDEP1pp: Murein D,D-endopeptidase (murein4px4p) (periplasm) | H2O + Two disacharide linked murein units, tetrapeptide corsslinked tetrapeptide (A2pm->D-ala) (middle of chain) → Two linked disacharide tetrapeptide murein units (uncrosslinked, middle of chain) | periplasm | - | WP_005978754.1 or WP_005980081.1 | -
MLTGY1pp: Murein lytic transglycosylase (murein4p4p) (periplasm) | Two linked disacharide tetrapeptide murein units (uncrosslinked, middle of chain) → 2 N-Acetyl-D-glucosamine(anhydrous)N-Acetylmuramyl-tetrapeptide | periplasm | - | WP_005977821.1 or WP_005979788.1 or WP_005980369.1 or WP_005980542.1 | -
MLDEP1pp: Murein L,D-endopeptidase (murein3px3p) (periplasm) | H2O + Two disacharide linked murein units, tripeptide crosslinked tripeptide (A2pm->A2pm) (middle of chain) → Two linked disacharide tripeptide murein units (uncrosslinked, middle of chain) | periplasm | - | WP_005979155.1 or WP_005980281.1 or WP_005980283.1 or WP_005982553.1 or WP_040633927.1 | -
MLTGY3pp: Murein lytic transglycosylase (murein3p3p) (periplasm) | Two linked disacharide tripeptide murein units (uncrosslinked, middle of chain) → 2 N-Acetyl-D-glucosamine(anhydrous)N-Acetylmuramyl-tripeptide | periplasm | - | WP_005977821.1 or WP_005979788.1 or WP_005980369.1 or WP_005980542.1 | -
AGM3PApp: N-Acetyl-D-glucosamine(anhydrous)N-Acetylmuramyl-tripeptide amidase (periplasm) | N-Acetyl-D-glucosamine(anhydrous)N-Acetylmuramyl-tripeptide + H2O → L-alanine-D-glutamate-meso-2,6-diaminoheptanedioate + N-Acetyl-D-glucosamine(anhydrous)N-Acetylmuramic acid | periplasm | - | WP_005982557.1 or WP_005983148.1 | -
MLDEP2pp: Murein L,D-endopeptidase (murein5px3p) (periplasm) | H2O + Two disacharide linked murein units, pentapeptide corsslinked tripeptide (A2pm->A2pm) (middle of chain) → Two linked disacharide pentapeptide and tripeptide murein units (uncrosslinked, middle of chain) | periplasm | - | WP_005979155.1 or WP_005980281.1 or WP_005980283.1 or WP_005982553.1 or WP_040633927.1 | -
MLTGY2pp: Murein lytic transglycosylase (murein4p3p) (periplasm) | Two linked disacharide tetrapeptide and tripeptide murein units (uncrosslinked, middle of chain) → N-Acetyl-D-glucosamine(anhydrous)N-Acetylmuramyl-tripeptide + N-Acetyl-D-glucosamine(anhydrous)N-Acetylmuramyl-tetrapeptide | periplasm | - | WP_005977821.1 or WP_005979788.1 or WP_005980369.1 or WP_005980542.1 | -

Genes: WP_005982557.1, WP_005983148.1, WP_005981127.1, WP_005978754.1, WP_005980081.1, WP_005979155.1, WP_005980281.1, WP_005980283.1, WP_005982553.1, WP_040633927.1, WP_005977821.1, WP_005979788.1, WP_005980369.1, WP_005980542.1